Pathway: beta-Alanine metabolism - Sphingomonas sabuli
KEGG pathway ssau00410
Organism: Sphingomonas sabuli (Prokaryotes > Bacteria > Alphaproteobacteria > Sphingomonas)
The steps and any description are KEGG's general ones. This genome's genes are matched to them by orthology.
Only part of this genome's gene assignments is listed here.
Class: Metabolism > Metabolism of other amino acids

[Reactions]
Propenoyl-CoA <=> 3-Hydroxypropionyl-CoA. 3-Hydroxypropionyl-CoA <=> Propenoyl-CoA + H2O (R03045, EC 4.2.1.17). Catalysed by enoyl-CoA hydratase: H8M03_05355.
3-Oxopropanoate => Acetyl-CoA. 3-Oxopropanoate + CoA + NAD+ <=> Acetyl-CoA + CO2 + NADH + H+ (R00705, EC 1.2.1.18, 1.2.1.27). Catalysed by malonate-semialdehyde dehydrogenase (acetylating) / methylmalonate-semialdehyde dehydrogenase: H8M03_05330.
3-Oxopropanoate => Acetyl-CoA. 3-Oxopropanoate + CoA + NADP+ <=> Acetyl-CoA + CO2 + NADPH + H+ (R00706, EC 1.2.1.18). Catalysed by malonate-semialdehyde dehydrogenase (acetylating) / methylmalonate-semialdehyde dehydrogenase: H8M03_05330.
